UMP biosynthesis via salvage pathway in Mycolicibacterium alvei

Class: Pyrimidine metabolism. Proteins placed by automatic annotation (unreviewed entries).

Sub-pathway: UMP from uracil
Step 1 of 1: uracil phosphoribosyltransferase (EC 2.4.2.9). Genes: upp (MALV_20670, A0A6N4UU68)
  UMP + diphosphate = 5-phospho-alpha-D-ribose 1-diphosphate + uracil [RHEA:13017]
